Organism: Roseovarius aestuarii. Proteins placed by automatic annotation (unreviewed entries).

Sub-pathway: dinitrogen from nitrate
Step 4 of 4: nitrous-oxide reductase (EC 1.7.2.4). Genes: nosZ (ROA7745_02926, A0A1X7BTZ7)
  N2 + 2 Fe(III)-[cytochrome c] + H2O = nitrous oxide + 2 Fe(II)-[cytochrome c] + 2 H(+) [RHEA:43108]

Pathway: nitrate reduction (denitrification) (nitrogen metabolism) in Roseovarius aestuarii.
